Lipoprotein biosynthesis (N-acyl transfer) in Sphingobacterium deserti

Class: Protein modification. Proteins placed by automatic annotation (unreviewed entries).

Member: apolipoprotein N-acyltransferase (EC 2.3.1.269). Genes: lnt (DI53_0575, A0A0B8T5B2)
  N-terminal S-1,2-diacyl-sn-glyceryl-L-cysteinyl-[lipoprotein] + a glycerophospholipid = N-acyl-S-1,2-diacyl-sn-glyceryl-L-cysteinyl-[lipoprotein] + a 2-acyl-sn-glycero-3-phospholipid + H(+) [RHEA:48228]
